Organism: Trochodendron aralioides
Source: MapMan bin assignment (PLAZA 5.0)

Genes assigned to this bin (2):
- TAR623G0671
- TAR369G0320

MapMan bin: Vesicle trafficking > endocytic trafficking > ESCRT-mediated sorting > ESCRT-III complex > associated component VPS60
Identifier: 22.4.1.3.6
Parent bin: Vesicle trafficking > endocytic trafficking > ESCRT-mediated sorting > ESCRT-III complex
